Organism: Microlunatus phosphovorus NM-1, genome GCF_000270245.1 (Actinomycetota); 3 of 3 orthologous groups of one pathway present.

- ThrB, Homoserine kinase (COG0083; EC 2.7.1.39): MLP_RS14650 (WP_013863914.1, 303 aa)
  L-homoserine + ATP = O-phospho-L-homoserine + ADP + H(+)
- SrkA, Homoserine kinase (COG2334; EC 2.7.1.39): MLP_RS02840 (WP_041789648.1, 321 aa), MLP_RS06645 (WP_013862261.1, 316 aa), MLP_RS07265 (WP_156821073.1, 319 aa), MLP_RS13905 (WP_156821157.1, 201 aa), MLP_RS16690 (WP_156821190.1, 325 aa), MLP_RS19350 (WP_013864859.1, 244 aa), MLP_RS19425 (WP_269453405.1, 149 aa), MLP_RS19435 (WP_013864876.1, 232 aa), MLP_RS19570 (WP_231851348.1, 212 aa), MLP_RS20960 (WP_013865183.1, 354 aa), MLP_RS21905 (WP_013865381.1, 268 aa), MLP_RS23495 (WP_041790529.1, 347 aa)
  L-homoserine + ATP = O-phospho-L-homoserine + ADP + H(+)
- ThrC, Threonine synthase (COG0498; EC 4.2.3.1): MLP_RS14655 (WP_013863915.1, 358 aa), MLP_RS22675 (WP_041790497.1, 425 aa)
  O-phospho-L-homoserine + H2O = L-threonine + phosphate

Pathway or system: Threonine biosynthesis.
